MapMan bin: Protein biosynthesis > organelle machinery > plastidial ribosome > small ribosomal subunit proteome > component psRPS13 or mtRPS13
Species: Vaccinium macrocarpon
Database: MapMan bin assignment (PLAZA 5.0)
Identifier: 17.7.2.2.13
Parent bin: Protein biosynthesis > organelle machinery > plastidial ribosome > small ribosomal subunit proteome

Genes assigned to this bin (2):
- vmacro00798
- vmacro21512
